Organism: Salinigranum rubrum GX10, genome GCF_002906575.1 (Euryarchaeota); 6 of 10 orthologous groups of one pathway present.

- AcoB, Pyruvate/2-oxoglutarate/acetoin dehydrogenase complex, dehydrogenase (E1) component, beta subunit (COG0022; EC 1.2.4.1): C2R22_RS04035 (WP_103424617.1, 336 aa), C2R22_RS14365 (WP_216824737.1, 322 aa), C2R22_RS18485 (WP_103427072.1, 322 aa), C2R22_RS20420 (WP_103427404.1, 331 aa)
  N(6)-[(R)-lipoyl]-L-lysyl-[protein] + pyruvate + H(+) = N(6)-[(R)-S(8)-acetyldihydrolipoyl]-L-lysyl-[protein] + CO2
- AceF, Pyruvate/2-oxoglutarate dehydrogenase complex, dihydrolipoamide acyltransferase (E2) component (COG0508; EC 2.3.1.12): C2R22_RS04020 (WP_245902982.1, 534 aa), C2R22_RS20425 (WP_103427405.1, 548 aa)
  N(6)-[(R)-dihydrolipoyl]-L-lysyl-[protein] + acetyl-CoA = N(6)-[(R)-S(8)-acetyldihydrolipoyl]-L-lysyl-[protein] + CoA
- PorA, Pyruvate:ferredoxin oxidoreductase or related 2-oxoacid:ferredoxin oxidoreductase, alpha subunit (COG0674; EC 1.2.7.1): C2R22_RS05475 (WP_103424863.1, 587 aa), C2R22_RS08320 (WP_103425344.1, 630 aa)
  2 oxidized [2Fe-2S]-[ferredoxin] + pyruvate + CoA = 2 reduced [2Fe-2S]-[ferredoxin] + acetyl-CoA + CO2 + H(+)
- PorB, Pyruvate:ferredoxin oxidoreductase or related 2-oxoacid:ferredoxin oxidoreductase, beta subunit (COG1013; EC 1.2.7.1): C2R22_RS08315 (WP_103425343.1, 312 aa)
  2 oxidized [2Fe-2S]-[ferredoxin] + pyruvate + CoA = 2 reduced [2Fe-2S]-[ferredoxin] + acetyl-CoA + CO2 + H(+)
- PorG, Pyruvate:ferredoxin oxidoreductase or related 2-oxoacid:ferredoxin oxidoreductase, gamma subunit (COG1014; EC 1.2.7.1): C2R22_RS05475 (WP_103424863.1, 587 aa), C2R22_RS08320 (WP_103425344.1, 630 aa)
  2 oxidized [2Fe-2S]-[ferredoxin] + pyruvate + CoA = 2 reduced [2Fe-2S]-[ferredoxin] + acetyl-CoA + CO2 + H(+)
- AcoA, TPP-dependent pyruvate or acetoin dehydrogenase subunit alpha (COG1071; EC 1.2.4.1): C2R22_RS04040 (WP_103424618.1, 343 aa), C2R22_RS05285 (WP_103424831.1, 361 aa), C2R22_RS14370 (WP_103426368.1, 383 aa), C2R22_RS18490 (WP_103427073.1, 362 aa), C2R22_RS20415 (WP_103427403.1, 367 aa)
  N(6)-[(R)-lipoyl]-L-lysyl-[protein] + pyruvate + H(+) = N(6)-[(R)-S(8)-acetyldihydrolipoyl]-L-lysyl-[protein] + CO2
Not found in this genome: PorD (COG1144), PflD (COG1882), AceE (COG2609), PDC1 (COG3961)

Pathway or system: Pyruvate oxidation.
